Steroid degradation in Mycobacterium shigaense
Subsystem of 722731.3 (emmamglass/ProbioticsAndWomensHealth), a genome-scale metabolic model of Mycobacterium shigaense. It holds 7 reactions and 27 genes.
The model file names no subsystems; reactions are grouped by the subsystem or pathway that their identifiers have in BiGG, VMH, KEGG or MetaCyc, so a group may be only a fragment of its pathway.
Gene identifiers with a prefix, such as mpa:MAP_2377, appear to be sequence matches in KEGG and can belong to other species.

reaction | equation | compartment | EC | gene rule | PMID
Androsta-1,4-Diene-3,17-Dione,Nadh:Oxygen Oxidoreductase (9Alpha-Hydroxylating) | 1,4-Androstadiene-3,17-dione + NADH + O2 + H+ → 9alpha-Hydroxyandrosta-1,4-diene-3,17-dione + H2O + NAD | cytosol | 1.14.13.142 | mpa:MAP_2377 or mshg:MSG_01753 or mshg:MSG_00805 or mxe:MYXE_09820 or mshg:MSG_04513 or mshg:MSG_04564 or mcb:Mycch_3622 or mshg:MSG_01415 or mshg:MSG_02466 or mcht:MCHIJ_12540 | -
5-androstene-3,17-dione delta5-delta4-isomerase | 5-Androstene-3,17-dione ⇌ Androstenedione | cytosol | 5.3.3.1 | mshg:MSG_04511 or mshg:MSG_04437 or mshg:MSG_03940 or msa:Mycsm_05758 or hne:HNE_1461 | -
3-Hydroxy-9,10-Secoandrosta-1,3,5(10)-Triene-9,17-Dione,Fmnh2:Oxygen Oxidoreductase | 3-HSA + O2 + FMNH2 → 3,4-Dihydroxy-9,10-secoandrosta-1,3,5(10)-triene-9,17-dione + H2O + FMN | cytosol | 1.14.14.12 | msao:MYCSP_01360 or ssyi:EKG83_18725 or mshg:MSG_04563 or mshg:MSG_00802 or mshg:MSG_02472 or mshg:MSG_04560 | -
3,4-Dihydroxy-9,10-Secoandrosta-1,3,5(10)-Triene-9,17-Dione:Oxygen 4,5-Oxidoreductase (Decyclizing) | 3,4-Dihydroxy-9,10-secoandrosta-1,3,5(10)-triene-9,17-dione + O2 → 3-Hydroxy-5,9,17-trioxo-4,5:9,10-disecoandrosta-1(10),2-dien-4-oate + H+ | cytosol | 1.13.11.25 | mshg:MSG_02471 or mshg:MSG_04561 | -
4,5:9,10-Diseco-3-Hydroxy-5,9,17-Trioxoandrosta-1(10),2-Diene-4-Oate Hydrolase ( (2Z,4Z)-2-Hydroxyhexa-2,4-Dienoate-Forming) | H2O + 3-Hydroxy-5,9,17-trioxo-4,5:9,10-disecoandrosta-1(10),2-dien-4-oate → 3-[(3aS,4S,7aS)-7a-methyl-1,5-dioxo-octahydro-1H-inden-4-yl]propanoate + (2Z,4Z)-2-hydroxyhexa-2,4-dienoate + H+ | cytosol | 3.7.1.17 | mshg:MSG_03543 or mshg:MSG_04562 | -
Cholesterol:oxygen oxidoreductase | O2 + Cholesterol → Cholestenone + H2O2 | cytosol | 1.1.3.6 | mshg:MSG_01041 | -
Cholesterol:Nad+ 3-Oxidoreductase | NAD + Cholesterol ⇌ NADH + H+ + Cholestenone | cytosol | 1.1.1.145, 5.3.3.1 | mshg:MSG_03923 | -

Genes: mpa:MAP_2377, mshg:MSG_01753, mshg:MSG_00805, mxe:MYXE_09820, mshg:MSG_04513, mshg:MSG_04564, mcb:Mycch_3622, mshg:MSG_01415, mshg:MSG_02466, mcht:MCHIJ_12540, mshg:MSG_04511, mshg:MSG_04437, mshg:MSG_03940, msa:Mycsm_05758, hne:HNE_1461, msao:MYCSP_01360, ssyi:EKG83_18725, mshg:MSG_04563, mshg:MSG_00802, mshg:MSG_02472, mshg:MSG_04560, mshg:MSG_02471, mshg:MSG_04561, mshg:MSG_03543, mshg:MSG_04562, mshg:MSG_01041, mshg:MSG_03923